Type V secretion system in Nostoc PCC 7120 FACHB-418

Genome GCF_000009705.1 (Cyanobacteriota); 2 of 4 orthologous groups present.

- FhaC, Two-partner (type Vb) secretion system  protein, HlyB/FhaC/ShlB/HecB family (COG2831): PCC7120DELTA_RS10100 (WP_049942394.1, 585 aa), PCC7120DELTA_RS27130 (WP_010999242.1, 588 aa)
- TamB, Autotransporter translocation and assembly protein TamB (COG2911): PCC7120DELTA_RS04245 (WP_010994638.1, 1829 aa), PCC7120DELTA_RS13965 (WP_010996586.1, 2048 aa)
Not found in this genome: Hia (COG5295), EstA (COG5571)
